Monobactam biosynthesis - Pyrococcus woesei
KEGG pathway pwe00261
Organism: Pyrococcus woesei (Prokaryotes > Archaea > Methanobacteriota > Pyrococcus)
Projected from a reference pathway through KEGG orthologs, so not all of it need apply to this organism.
Only part of this genome's gene assignments is listed here.
Class: Metabolism > Biosynthesis of other secondary metabolites

[Genes]
* asd (ACMFNG_07945): aspartate-semialdehyde dehydrogenase [K00133; EC 1.2.1.11]
